Organism: Citrus clementina
Source: MapMan bin assignment (PLAZA 5.0)

Subunit alpha (1):
- LOC18051045 (transcription initiation factor IIF subunit alpha)

Subunit beta (2):
- LOC18041862 (transcription initiation factor IIF subunit beta)
- LOC18045633 (general transcription factor IIF subunit 2)

MapMan bin: RNA biosynthesis > RNA polymerase II-dependent transcription > transcription initiation > TFIIf basal transcription factor heterodimer
Identifier: 15.3.3.4
Parent bin: RNA biosynthesis > RNA polymerase II-dependent transcription > transcription initiation
Child terms with annotated genes: RNA biosynthesis > RNA polymerase II-dependent transcription > transcription initiation > TFIIf basal transcription factor heterodimer > subunit alpha (1); RNA biosynthesis > RNA polymerase II-dependent transcription > transcription initiation > TFIIf basal transcription factor heterodimer > subunit beta (2)
